EMBL GEMs Hymenobacter psychrotolerans DSM 18569: Amino acids and related molecules
Organism: Hymenobacter psychrotolerans DSM 18569
13 reactions and 8 genes.
The model file names no subsystems; reactions are grouped by the subsystem or pathway that their identifiers have in BiGG, VMH, KEGG or MetaCyc, so a group may be only a fragment of its pathway.

- L-Arginine + H2O → Urea + L Ornithine in the cytosol. Arginase (EC 3.5.3.1), encoded by WP_073284243.1.
- Carbamoyl phosphate + L Ornithine ⇌ L-Citrulline + H+ + Phosphate in the cytosol. Ornithine carbamoyltransferase (EC 2.1.3.3), no gene assigned.
- (R)-2,3-Dihydroxy-3-methylpentanoate → H2O + R 2 Oxo 3 methylpentanoate in the cytosol. Dihydroxy acid dehydratase  2 3 dihydroxy 3 methylpentanoate, no gene assigned.
- H2O + L-Isoleucine + NAD+ ⇌ H+ + NADH + Ammonium + R 2 Oxo 3 methylpentanoate in the cytosol. Isoleucine dehydrogenase (EC 1.4.1.20, 1.4.1.9), encoded by WP_073281002.1.
- L-Glutamine + 5-[(5-phospho-1-deoxyribulos-1-ylamino)methylideneamino]-1-(5-phosphoribosyl)imidazole-4-carboxamide → 5-Amino-1-(5-Phospho-D-ribosyl)imidazole-4-carboxamide + D-erythro-1-(Imidazol-4-yl)glycerol 3-phosphate + L-Glutamate + 2 H+ in the cytosol. Imidazole glycerol 3 phosphate synthase (EC 2.4.2.-, 4.1.3.-, 4.3.2.), encoded by WP_073287578.1.
- H2O + 4-Imidazolone-5-propanoate → N-Formimidoyl-L-glutamate in the cytosol. Imidazolonepropionase (EC 3.5.2, 3.5.2.7), encoded by WP_073287707.1.
- H2O + N-Formimidoyl-L-glutamate → L-Glutamate + Formamide in the cytosol. Formimidoylglutamase (EC 3.5.3.8), encoded by WP_084548930.1.
- CoA + NAD+ + S Methylmalonate semialdehyde → CO2 + NADH + Propanoyl-CoA in the cytosol. Methylmalonate semialdehyde dehydrogenase  acylating, no gene assigned.
- H+ + H2O + 1-(5-Phosphoribosyl)-AMP → 1-(5-Phosphoribosyl)-5-[(5-phosphoribosylamino)methylideneamino]imidazole-4-carboxamide in the cytosol. Phosphoribosyl AMP cyclohydrolase (EC 3.5.4.19), encoded by WP_073287580.1.
- O-Succinyl-L-homoserine + Methanethiol → H+ + L-Methionine + Succinate in the cytosol. O succinylhomoserine lyase  methanethiol (EC 4.2.99.9), no gene assigned.
- Hydrogen peroxide + L-Methionine → H2O + L Methionine S oxide in the cytosol. L methionine S oxide reductase  H2O2, encoded by WP_073281545.1.
- Reduced thioredoxin + L Methionine S oxide → H2O + L-Methionine + Oxidized thioredoxin in the cytosol. L methionine S oxide reductase  trdrd (EC 1.8.4.13, 1.8.4.14), encoded by WP_073281545.1.
- L-Cysteine + H2O → H+ + Hydrogen sulfide + Ammonium + Pyruvate in the cytosol. Tryptophanase  L cysteine (EC 4.4.1.1, 4.4.1.28, 4.4.1.8), encoded by WP_073281451.1.